Xylan degradation in Massarina eburnea CBS 473.64

Class: Glycan degradation. Proteins placed by automatic annotation (unreviewed entries).

Other members. Genes: P280DRAFT_413487 (A0A6A6RH26), P280DRAFT_210243 (A0A6A6RL61), P280DRAFT_147183 (A0A6A6RLY9), P280DRAFT_449086 (A0A6A6S544), P280DRAFT_524733 (A0A6A6SEW0), P280DRAFT_486272 (A0A6A6SKF1)
